7,8-dihydroneopterin triphosphate biosynthesis in Mycolicibacterium elephantis DSM 44368

Class: Cofactor biosynthesis. Proteins placed by automatic annotation (unreviewed entries).

Sub-pathway: 7,8-dihydroneopterin triphosphate from GTP
Step 1 of 1: GTP cyclohydrolase I (EC 3.5.4.16). Genes: folE (MELE44368_15945, A0A439DW81)
  GTP + H2O = 7,8-dihydroneopterin 3'-triphosphate + formate + H(+) [RHEA:17473]

Not placed at a step:
Other members. Genes: MELE44368_11670 (A0A439DYW0)
